Organism: Triticum turgidum
Source: MapMan bin assignment (PLAZA 5.0)

Genes assigned to this bin (2):
- TRITD4Av1G110630
- TRITD4Bv1G087800

MapMan bin: RNA processing > pre-mRNA splicing > spliceosome-associated non-snRNP MOS4-associated complex (MAC) > associated components > component Prp17
Identifier: 16.2.5.2.11
Parent bin: RNA processing > pre-mRNA splicing > spliceosome-associated non-snRNP MOS4-associated complex (MAC) > associated components
